EMBL GEMs Bacillus aurantiacus DSM 18675: Exchange and demand reactions
Organism: Bacillus aurantiacus DSM 18675
160 reactions.

Boundary reactions, extracellular space, both ways: D-Glucose; H2O; 2',3'-Cyclic AMP; 2',3'-Cyclic CMP; 2',3'-Cyclic GMP; 2',3'-Cyclic UMP; H+; 2-Phosphoglycolate; L-Leucine; 3'-AMP; 3'-cmp; 3'-GMP; 3-Methylbutanoic acid; 3'-UMP; 4-Hydroxybenzaldehyde; L-Alanine; Chloride; L-alanine-D-glutamate-meso-2,6-diaminoheptanedioate-D-alanine; Dextrin; L-Arabinose; L Arabinitol; 4-Aminobutanoate; Acetoacetate; Acetaldehyde; Acetate; Choline; Phosphate; R Acetoin; Ammonium; 2-Oxoglutarate; L-Malate; D-Alanyl-D-alanine; L-Asparagine; D-Alanine; L-Glutamine; Glycine; L-Serine; L-Arginine; Cys-Gly; Maltose; Maltotriose; Starch n=1200 repeat units (300 repeat units amylose, 900 repeat units amylopectin, corresponds to potatoe starch); Amylose (n=300 repeat units, alpha-1,4-glc); Fe3+; L-Lysine; L-Aspartate; Potassium; L-Proline; Beta-Alanine; Methanol; Butyrate (n-C4:0); Benzaldehyde; Calcium; 1,5-Diaminopentane; Catechol; Citrate; Magnesium; Mn2+; Co2+; Zinc; Succinate; Formate; Oxalate; CO2; L-Carnitine; Cu2+; O2; L-Glutamate; Cytidine; Decanoate (n-C10:0); Deoxycytidine; D-Lactate; Dimethyl sulfide; Dimethyl sulfoxide; Deoxyribose; D-Serine; D-Galacturonate; Tetradecanoate (n-C14:0); Ethanolamine; Ethanol; H2; Fe2+; D-Fructose; Fumarate; D-Galactose; Reduced glutathione; D-Gluconate; D-Glucuronate; Glycerol 3-phosphate; Glycine betaine; Glycogen (n=1500 repeat units) (glc alpha 1,4/6 glc); Glycerol; Guanosine; Oxidized glutathione; Hydrogen peroxide; Guanine; Hydrogen sulfide; Protoheme; Hexanesulfonate; 4-Hydroxyphenylacetate; Hypoxanthine; Taurine; L-Isoleucine; Indole; Myo-Inositol; Lactose; L-Lactate; Laminaribiose; Laminarin (n=30 repeat units, beta -1,3 glc); Maltoheptaose; Two linked disacharide pentapeptide murein units (uncrosslinked, middle of chain); Two disacharide linked murein units, pentapeptide crosslinked tetrapeptide (A2pm->D-ala) (middle of chain); Two disacharide linked murein units, pentapeptide corsslinked tripeptide (A2pm->A2pm) (middle of chain); Three linked disacharide pentapeptide murein units (uncrosslinked, middle of chain); Three disacharide linked murein units (pentapeptide crosslinked tetrapeptide (A2pm->D-ala) tetrapeptide corsslinked tetrapeptide (A2pm->D-ala)) (middle of chain); Two disacharide linked murein units, tetrapeptide corsslinked tetrapeptide (A2pm->D-ala) (middle of chain); Three disacharide linked murein units (tetrapeptide crosslinked tetrapeptide (A2pm->D-ala) & tetrapeptide corsslinked tetrapeptide (A2pm->D-ala)) (middle of chain); Two linked disacharide pentapeptide and tetrapeptide murein units (uncrosslinked, middle of chain); Two linked disacharide tetrapeptide murein units (uncrosslinked, middle of chain); Two linked disacharide tetrapeptide and tripeptide murein units (uncrosslinked, middle of chain); Two linked disacharide pentapeptide and tripeptide murein units (uncrosslinked, middle of chain); L-Methionine; L Methionine S oxide; L methionine R oxide; Undecaprenyl-diphospho-N-acetylmuramoyl-(N-acetylglucosamine)-L-ala-D-glu-meso-2,6-diaminopimeloyl-D-ala-D-ala; Undecaprenyl diphosphate; Methanesulfonate; Nitrite; Nitrate; Nitric oxide; Uridine; Undecaprenyl diphosphate galactose-rhamnose-mannose-abequose-acetyl; Octanoate (n-C8:0); Phenylacetic acid; (R)-Pantothenate; Propionate (n-C3:0); L-Prolinylglycine; Putrescine; Pullulan (n=1200 repeat units, alpha-1,4 and alph-1,6 bounds); Pyridoxine; Pyruvate; Sulfate; L-Valine; Raffinose; Spermidine; D-Ribose; Sulfite; Sulfur; Sucrose; Thiamin.

Boundary reactions, extracellular space, both ways: Thymidine; Toluene; Trehalose; Thiosulfate; Undecaprenyl phosphate; Uracil.

Boundary reactions, cytosol, leaves the system: 2-Octaprenyl-6-hydroxyphenol; 5'-deoxyribose; 4-hydroxy-5-methyl-3(2H)-furanone; Lipoate (protein bound).